MapMan bin: External stimuli response > carbon dioxide > sensing and signalling > signal transducer kinase (CBC)
Species: Lotus japonicus
Database: MapMan bin assignment (PLAZA 5.0)
Identifier: 26.2.1.4
Parent bin: External stimuli response > carbon dioxide > sensing and signalling

Genes assigned to this bin (2):
- Lj4g0004578
- Lj2g0004572
